# Pyruvate metabolism - Haliotis rufescens (red abalone)
KEGG pathway hrf00620
Organism: Haliotis rufescens (red abalone) (Eukaryotes > Animals > other Protostomes > Mollusks)
Genes are placed on KEGG's reference pathway by orthology. The organism may not use every step.
Class: Metabolism > Carbohydrate metabolism

## Pyruvate oxidation, pyruvate => acetyl-CoA (module M00307, complete in this genome)
1) Pyruvate + Thiamin diphosphate => 2-(alpha-Hydroxyethyl)thiamine diphosphate. Pyruvate + Thiamin diphosphate <=> 2-(alpha-Hydroxyethyl)thiamine diphosphate + CO2 (R00014, EC 1.2.4.1). Catalysed by pyruvate dehydrogenase E1 component subunit alpha: 124147352; pyruvate dehydrogenase E1 component subunit beta: 124120976.
2) 2-(alpha-Hydroxyethyl)thiamine diphosphate + Enzyme N6-(lipoyl)lysine <=> [Dihydrolipoyllysine-residue acetyltransferase] S-acetyldihydrolipoyllysine + Thiamin diphosphate (R03270, EC 1.2.4.1). Catalysed by pyruvate dehydrogenase E1 component subunit alpha: 124147352; pyruvate dehydrogenase E1 component subunit beta: 124120976.
3) [Dihydrolipoyllysine-residue acetyltransferase] S-acetyldihydrolipoyllysine <=> Acetyl-CoA + Enzyme N6-(dihydrolipoyl)lysine. Acetyl-CoA + Enzyme N6-(dihydrolipoyl)lysine <=> CoA + [Dihydrolipoyllysine-residue acetyltransferase] S-acetyldihydrolipoyllysine (R02569, EC 2.3.1.12). Catalysed by pyruvate dehydrogenase E2 component (dihydrolipoyllysine-residue acetyltransferase): 124147869.
* Alternative to steps 1-3: Pyruvate => Acetyl-CoA. Pyruvate + CoA + NAD+ <=> Acetyl-CoA + CO2 + NADH + H+ (R00209, EC 1.2.1.104). Catalysed by pyruvate dehydrogenase E1 component subunit alpha: 124147352; pyruvate dehydrogenase E1 component subunit beta: 124120976; dihydrolipoyl dehydrogenase: 124135489; pyruvate dehydrogenase E2 component (dihydrolipoyllysine-residue acetyltransferase): 124147869.
4) Enzyme N6-(dihydrolipoyl)lysine <=> Enzyme N6-(lipoyl)lysine. Enzyme N6-(dihydrolipoyl)lysine + NAD+ <=> Enzyme N6-(lipoyl)lysine + NADH + H+ (R07618, EC 1.8.1.4). Catalysed by dihydrolipoyl dehydrogenase: 124135489.

## Further reactions
* (S)-Malate <=> Pyruvate + CO2. (S)-Malate + NADP+ <=> Pyruvate + CO2 + NADPH + H+ (R00216, EC 1.1.1.40). Catalysed by malate dehydrogenase (oxaloacetate-decarboxylating)(NADP+): 124118514, 124139021.
* Oxaloacetate <=> (S)-Malate. (S)-Malate + NAD+ <=> Oxaloacetate + NADH + H+ (R00342, EC 1.1.1.37). Catalysed by malate dehydrogenase: 124124065, 124137028; malate dehydrogenase: 124120256.
* Phosphoenolpyruvate => Pyruvate. ATP + Pyruvate <=> ADP + Phosphoenolpyruvate (R00200, EC 2.7.1.40). Catalysed by pyruvate kinase: 124140772, 124140779.
* Acetyl phosphate => Acetate. Acetyl phosphate + H2O <=> Acetate + Orthophosphate (R00317, EC 3.6.1.7). Catalysed by acylphosphatase: 124118620, 124131855.
* Acetate <=> Acetyl adenylate. ATP + Acetate <=> Diphosphate + Acetyl adenylate (R00316, EC 6.2.1.1). Catalysed by acetyl-CoA synthetase: 124146437, 124140737.
* Acetyl adenylate <=> Acetyl-CoA. Acetyl adenylate + CoA <=> AMP + Acetyl-CoA (R00236, EC 6.2.1.1). Catalysed by acetyl-CoA synthetase: 124146437, 124140737.
* Acetyl-CoA => Acetoacetyl-CoA. 2 Acetyl-CoA <=> CoA + Acetoacetyl-CoA (R00238, EC 2.3.1.9). Catalysed by acetyl-CoA C-acetyltransferase: 124111262, 124122719.
* Pyruvate => Oxaloacetate. ATP + Pyruvate + HCO3- <=> ADP + Orthophosphate + Oxaloacetate (R00344, EC 6.4.1.1). Catalysed by pyruvate carboxylase: 124132385.
* Acetyl-CoA => Malonyl-CoA. ATP + Acetyl-CoA + HCO3- <=> ADP + Orthophosphate + Malonyl-CoA (R00742, EC 6.4.1.2). Catalysed by acetyl-CoA carboxylase / biotin carboxylase 1: 124140354.
* (R)-Lactate => Pyruvate. (R)-Lactate + 2 Ferricytochrome c <=> Pyruvate + 2 Ferrocytochrome c + 2 H+ (R00197, EC 1.1.2.4). Catalysed by D-lactate dehydrogenase (cytochrome): 124119206.
* Phosphoenolpyruvate => Pyruvate. Nucleoside triphosphate + Pyruvate <=> NDP + Phosphoenolpyruvate (R02320, EC 2.7.1.40). Catalysed by pyruvate kinase: 124140772, 124140779.
* Oxaloacetate <=> Phosphoenolpyruvate. GTP + Oxaloacetate <=> GDP + Phosphoenolpyruvate + CO2 (R00431, EC 4.1.1.32). Catalysed by phosphoenolpyruvate carboxykinase (GTP): 124119646.
* Oxaloacetate <=> Phosphoenolpyruvate. ITP + Oxaloacetate <=> IDP + Phosphoenolpyruvate + CO2 (R00726, EC 4.1.1.32). Catalysed by phosphoenolpyruvate carboxykinase (GTP): 124119646.
* (S)-Malate <=> Fumarate. (S)-Malate <=> Fumarate + H2O (R01082, EC 4.2.1.2). Catalysed by fumarate hydratase, class I: 124112719, 124112720; fumarate hydratase, class II: 124128820.
* Acetaldehyde <=> Acetate. Acetaldehyde + NAD+ + H2O <=> Acetate + NADH + H+ (R00710, EC 1.2.1.3). Catalysed by aldehyde dehydrogenase (NAD+): 124122857, 124147017, 124149938; aldehyde dehydrogenase family 9 member A1: 124146729; aldehyde dehydrogenase family 7 member A1: 124113398.
* Ethanol <=> Acetaldehyde. Ethanol + NAD+ <=> Acetaldehyde + NADH + H+ (R00754, EC 1.1.1.1). Catalysed by S-(hydroxymethyl)glutathione dehydrogenase / alcohol dehydrogenase: 124110833.
* (R)-S-Lactoylglutathione => (R)-Lactate. (R)-S-Lactoylglutathione + H2O <=> Glutathione + (R)-Lactate (R01736, EC 3.1.2.6). Catalysed by hydroxyacylglutathione hydrolase: 124112090.
* (R)-Lactaldehyde <=> Methylglyoxal. (R)-Lactaldehyde + NAD+ <=> Methylglyoxal + NADH + H+ (R02527, EC 1.1.1.79). Catalysed by glyoxylate/hydroxypyruvate reductase: 124152510, 124136766, 124137684, 124126831, 124148125.
* (R)-S-Lactoylglutathione <=> Methylglyoxal. (R)-S-Lactoylglutathione <=> Glutathione + Methylglyoxal (R02530, EC 4.4.1.5). Catalysed by lactoylglutathione lyase: 124134818.

## Compounds on the reference map, across all species
Pyruvate; Acetyl-CoA; Acetate; Oxaloacetate; Succinate; Formate; Thiamin diphosphate; Phosphoenolpyruvate; Malonyl-CoA; Acetaldehyde; Fumarate; (S)-Malate; (S)-Lactate; Acetyl phosphate; (R)-Lactate; Acetoacetyl-CoA; (S)-Lactaldehyde; Ethanol; Methylglyoxal; (R)-Lactaldehyde; (R)-2-Hydroxybutane-1,2,4-tricarboxylate; (R)-2-Ethylmalate; alpha-Isopropylmalate; Acetylenedicarboxylate; (R)-S-Lactoylglutathione; 2-Hydroxyethylenedicarboxylate; 2-(alpha-Hydroxyethyl)thiamine diphosphate; Acetyl adenylate; 2-Propylmalate; Enzyme N6-(lipoyl)lysine; Enzyme N6-(dihydrolipoyl)lysine; [Dihydrolipoyllysine-residue acetyltransferase] S-acetyldihydrolipoyllysine

## Modules complete in this genome
* Pyruvate oxidation, pyruvate => acetyl-CoA (M00307)

## Related pathways
* Glycolysis / Gluconeogenesis; Citrate cycle (TCA cycle); Fatty acid biosynthesis; Alanine, aspartate and glutamate metabolism; Glycine, serine and threonine metabolism; Valine, leucine and isoleucine biosynthesis; Lysine biosynthesis; Glyoxylate and dicarboxylate metabolism; Propanoate metabolism; Butanoate metabolism; Nicotinate and nicotinamide metabolism
